AGORA2 Enterococcus massiliensis DSM 100308: Pentose phosphate pathway
Organism: Enterococcus massiliensis DSM 100308
23 reactions and 22 genes.

1. Deoxyribokinase, EC 2.7.1.15
   ATP + 2-deoxy-D-ribose → 2-deoxy-D-ribose 5-phosphate(2-) + ADP + H+  (cytosol)
   Genes: BN1875_RS02270 or BN1875_RS03665

2. 2-Deoxy-D-ribose-5-phosphate acetaldehyde-lyase, EC 4.1.2.4
   2-deoxy-D-ribose 5-phosphate(2-) ⇌ Acetaldehyde + Glyceraldehyde 3-phosphate  (cytosol)
   Genes: BN1875_RS02535

3. 2-dehydro-3-deoxy-D-gluconate-6-phosphate, EC 4.1.2.14
   2-Dehydro-3-deoxy-D-gluconate 6-phosphate ⇌ Glyceraldehyde 3-phosphate + Pyruvate  (cytosol)
   Genes: BN1875_RS08455

4. Transketolase, EC 2.2.1.1
   alpha-D-Ribose 5-phosphate + D-xylulose 5-phosphate(2-) ⇌ Glyceraldehyde 3-phosphate + Sedoheptulose 7-phosphate  (cytosol)
   Genes: BN1875_RS12785

5. Transketolase, EC 2.2.1.1
   D-Erythrose 4-phosphate + D-xylulose 5-phosphate(2-) ⇌ D-Fructose 6-phosphate + Glyceraldehyde 3-phosphate  (cytosol)
   Genes: BN1875_RS12785

6. ATPSedoheptulose 7-phosphate 1-phosphotransferase, EC 2.7.1.11
   ATP + Sedoheptulose 7-phosphate → ADP + H+ + Sedoheptulose 1,7-bisphosphate  (cytosol)
   Genes: BN1875_RS07205

7. Sedoheptulose 1,7-bisphosphate D-glyceraldehyde-3-phosphate-lyase, EC 4.1.2.13
   Sedoheptulose 1,7-bisphosphate ⇌ Dihydroxyacetone phosphate + D-Erythrose 4-phosphate  (cytosol)
   Genes: BN1875_RS10020

8. 2-Deoxy-D-Ribose 1-Phosphate 1, 5-Phosphomutase Ec:5.4.2.7
   2-Deoxy-D-ribose 1-phosphate ⇌ 2-deoxy-D-ribose 5-phosphate(2-)  (cytosol)
   Genes: BN1875_RS02565

9. Glucose 6-Phosphate Dehydrogenase, EC 1.1.1.363, 1.1.1.49
   D-Glucose 6-phosphate + NADP+ ⇌ 6-phospho-D-glucono-1,5-lactone + H+ + NADPH  (cytosol)
   Genes: BN1875_RS11055

10. 6-Phosphogluconolactonase, EC 3.1.1.31
   6-phospho-D-glucono-1,5-lactone + H2O → 6-Phospho-D-gluconate + H+  (cytosol)
   Genes: BN1875_RS05675

11. Phosphogluconate Dehydrogenase, EC 1.1.1.351, 1.1.1.44
   6-Phospho-D-gluconate + NADP+ → CO2 + NADPH + D-ribulose 5-phosphate(2-)  (cytosol)
   Genes: (BN1875_RS02375 or BN1875_RS07225) or (BN1875_RS07225 or BN1875_RS02375)

12. Ribulose 5-Phosphate 3-Epimerase, EC 5.1.3.1
   D-ribulose 5-phosphate(2-) ⇌ D-xylulose 5-phosphate(2-)  (cytosol)
   Genes: BN1875_RS02940

13. D-Xylulose 5-phosphate D-glyceraldehyde-3-phosphate-lyase, EC 4.1.2.22
   phosphate + D-xylulose 5-phosphate(2-) → Acetyl phosphate + Glyceraldehyde 3-phosphate + H2O  (cytosol)
   Genes: BN1875_RS02325 or BN1875_RS05530

14. Ribose-5-Phosphate Isomerase, EC 5.3.1.6
   alpha-D-Ribose 5-phosphate ⇌ D-ribulose 5-phosphate(2-)  (cytosol)
   Genes: BN1875_RS02600

15. phosphogluconate dehydrogenase, NAD-dependent
   6-Phospho-D-gluconate + NAD+ → CO2 + NADH + D-ribulose 5-phosphate(2-)  (cytosol)
   Genes: BN1875_RS02375 or BN1875_RS07225

16. Gluconate dehydratase, EC 4.2.1.39
   D-gluconate → 2-Dehydro-3-deoxy-D-gluconate + H2O  (cytosol)
   Genes: BN1875_RS03115

17. gluconokinase, EC 2.7.1.12
   ATP + D-gluconate → 6-Phospho-D-gluconate + ADP + H+  (cytosol)
   Genes: BN1875_RS05070

18. Phosphopentomutase, EC 5.4.2.-, 5.4.2.2, 5.4.2.7
   alpha-D-Ribose 1-phosphate ⇌ alpha-D-Ribose 5-phosphate  (cytosol)
   Genes: BN1875_RS02565

19. Phosphoribosylpyrophosphate Synthetase, EC 2.7.6.1
   ATP + alpha-D-Ribose 5-phosphate ⇌ AMP + H+ + 5-Phospho-alpha-D-ribose 1-diphosphate  (cytosol)
   Genes: BN1875_RS05345 or BN1875_RS02125

20. Ribokinase, EC 2.7.1.15
   ATP + D-ribose → ADP + H+ + alpha-D-Ribose 5-phosphate  (cytosol)
   Genes: BN1875_RS02270 or BN1875_RS03665

21. D-Ribulokinase, EC 2.7.1.47
   ATP + D-ribulose → ADP + H+ + D-ribulose 5-phosphate(2-)  (cytosol)
   Genes: BN1875_RS04220

22. L-ribulokinase (L-ribulose), EC 2.7.1.16
   ATP + L-Ribulose → ADP + H+ + L-Ribulose 5-phosphate  (cytosol)
   Genes: BN1875_RS04220

23. Xylulokinase, EC 2.7.1.17
   ATP + D-xylulose → ADP + H+ + D-xylulose 5-phosphate(2-)  (cytosol)
   Genes: BN1875_RS10125